# Redox homeostasis > thiol-based redox regulation > thioredoxin reductase activities > ferredoxin-dependent thioredoxin reductase (FTR) complex > subunit alpha

Organism: Salvia bowleyana
Source: MapMan bin assignment (PLAZA 5.0)

Genes assigned to this bin (2):
- SalBow3G3113
- SalBow6G0941

Identifier: 10.4.1.2.1
Parent bin: Redox homeostasis > thiol-based redox regulation > thioredoxin reductase activities > ferredoxin-dependent thioredoxin reductase (FTR) complex
